Biosynthesis of various plant secondary metabolites - Streptomyces hawaiiensis
KEGG pathway shaw00999
Organism: Streptomyces hawaiiensis (Prokaryotes > Bacteria > Actinomycetota > Streptomyces)
Derived from the reference map by orthology, which does not show that the pathway is active here.
Only part of this genome's gene assignments is listed here.
Class: Metabolism > Biosynthesis of other secondary metabolites

[Reactions]
- cis-beta-D-Glucosyl-2-hydroxycinnamate => cis-2-Hydroxycinnamate. cis-beta-D-Glucosyl-2-hydroxycinnamate + H2O <=> cis-2-Hydroxycinnamate + D-Glucose (R04998, EC 3.2.1.21). Catalysed by beta-glucosidase: CEB94_12895; beta-glucosidase: CEB94_01410, CEB94_15365.
